Multi-process regulation > pyrophosphate homeostasis
Schrenkiella parvula, MapMan bin assignment (PLAZA 5.0)

Identifier: 27.6
Parent bin: Multi-process regulation
Child terms with annotated genes: Multi-process regulation > pyrophosphate homeostasis > cytosolic pyrophosphatase (5); Multi-process regulation > pyrophosphate homeostasis > plastidial pyrophosphatase (1); Multi-process regulation > pyrophosphate homeostasis > proton-translocating pyrophosphatase (VHP1) (2)

Multi-process regulation > pyrophosphate homeostasis > cytosolic pyrophosphatase (5):
Sp5g08730, Sp6g01430, Sp4g28880, Sp3g31640, Sp1g01260

Multi-process regulation > pyrophosphate homeostasis > plastidial pyrophosphatase (1):
- Sp6g33730

Multi-process regulation > pyrophosphate homeostasis > proton-translocating pyrophosphatase (VHP1) (2):
Sp1g13990, Sp5g35350
